Organism: Alicyclobacillus hesperidum. Proteins placed by automatic annotation (unreviewed entries).

Sub-pathway: D-fructose 6-phosphate from N-acetylneuraminate
Step 5 of 5: glucosamine-6-phosphate deaminase (EC 3.5.99.6). Genes: nagB (SAMN04489725_10254, A0A1H2QUK5)
  alpha-D-glucosamine 6-phosphate + H2O = beta-D-fructose 6-phosphate + NH4(+) [RHEA:12172]

Pathway: N-acetylneuraminate degradation (amino-sugar metabolism) in Alicyclobacillus hesperidum.
